Organism: Termitidicoccus mucosus. Proteins placed by automatic annotation (unreviewed entries).

Sub-pathway: (S)-malate from fumarate
Step 1 of 1: fumarate hydratase (EC 4.2.1.2). Genes: aspA (AW736_08765, A0A178IIG8)
  (S)-malate = fumarate + H2O [RHEA:12460]

Sub-pathway: isocitrate from oxaloacetate
Step 1 of 2: citrate synthase (unknown stereospecificity) (EC 2.3.3.16); citrate (Si)-synthase (EC 2.3.3.1). Genes: gltA (AW736_00755, A0A178ILX6)
  oxaloacetate + acetyl-CoA + H2O = citrate + CoA + H(+) [RHEA:16845]
Step 2 of 2: aconitate hydratase (EC 4.2.1.3). Genes: acnA (AW736_21710, A0A178ICE6)
  citrate = D-threo-isocitrate [RHEA:10336]

Sub-pathway: succinate from succinyl-CoA (ligase route)
Step 1 of 1: succinate--CoA ligase (ADP-forming) (EC 6.2.1.5); succinate--CoA ligase (GDP-forming) (EC 6.2.1.4). Genes: sucD (AW736_04010, A0A178IN24), sucC (AW736_04000, A0A178INM9)
  succinate + ATP + CoA = succinyl-CoA + ADP + phosphate [RHEA:17661]
  GTP + succinate + CoA = succinyl-CoA + GDP + phosphate [RHEA:22120]

Pathway: tricarboxylic acid cycle (carbohydrate metabolism) in Termitidicoccus mucosus.
